EMBL GEMs Elstera litoralis Dia 1: Membrane Lipid Metabolism
Organism: Elstera litoralis Dia 1
48 reactions and 15 genes.
The model file names no subsystems; reactions are grouped by the subsystem or pathway that their identifiers have in BiGG, VMH, KEGG or MetaCyc, so a group may be only a fragment of its pathway.

1. Acyl-CoA dehydrogenase (butanoyl-CoA) (ACOAD1f), EC 1.3.99.3
   Butanoyl-CoA + Flavin adenine dinucleotide oxidized <=> Crotonoyl-CoA + Flavin adenine dinucleotide reduced  (cytosol)
   Genes: WP_045774746.1

2. 3-hydroxyacyl-CoA dehydratase (3-hydroxybutanoyl-CoA) (ECOAH1), EC 4.2.1.55
   (S)-3-Hydroxybutanoyl-CoA <=> Crotonoyl-CoA + H2O  (cytosol)
   Genes: WP_045775856.1 or WP_045775994.1 or WP_045776855.1

3. Acyl-CoA dehydrogenase (hexanoyl-CoA) (ACOAD2f), EC 1.3.99.3
   Flavin adenine dinucleotide oxidized + Hexanoyl-CoA (n-C6:0CoA) <=> Flavin adenine dinucleotide reduced + Trans-Hex-2-enoyl-CoA  (cytosol)
   Genes: WP_045774746.1

4. 3-hydroxyacyl-CoA dehydratase (3-hydroxyhexanoyl-CoA) (ECOAH2), EC 4.2.1.74
   (S)-3-Hydroxyhexanoyl-CoA <=> H2O + Trans-Hex-2-enoyl-CoA  (cytosol)
   Genes: WP_045775856.1 or WP_045775994.1 or WP_045776855.1

5. Acyl-CoA dehydrogenase (octanoyl-CoA) (ACOAD3f), EC 1.3.99.3
   Flavin adenine dinucleotide oxidized + Octanoyl-CoA (n-C8:0CoA) <=> Flavin adenine dinucleotide reduced + Trans-Oct-2-enoyl-CoA  (cytosol)
   Genes: WP_045774746.1

6. 3-hydroxyacyl-CoA dehydratase (3-hydroxyoctanoyl-CoA) (ECOAH3), EC 4.2.1.74
   (S)-3-Hydroxyoctanoyl-CoA <=> H2O + Trans-Oct-2-enoyl-CoA  (cytosol)
   Genes: WP_045775856.1 or WP_045775994.1 or WP_045776855.1

7. Acyl-CoA dehydrogenase (dodecanoyl-CoA) (ACOAD5f), EC 1.3.99.3
   Dodecanoyl-CoA (n-C12:0CoA) + Flavin adenine dinucleotide oxidized => Trans-Dodec-2-enoyl-CoA + Flavin adenine dinucleotide reduced  (cytosol)
   Genes: WP_045774746.1

8. 3-hydroxyacyl-CoA dehydratase (3-hydroxydodecanoyl-CoA) (ECOAH5), EC 4.2.1.74
   (S)-3-Hydroxydodecanoyl-CoA <=> Trans-Dodec-2-enoyl-CoA + H2O  (cytosol)
   Genes: WP_045775856.1 or WP_045775994.1 or WP_045776855.1

9. Acyl-CoA dehydrogenase (tetradecanoyl-CoA) (ACOAD6f), EC 1.3.99.3
   Flavin adenine dinucleotide oxidized + Tetradecanoyl-CoA (n-C14:0CoA) <=> Flavin adenine dinucleotide reduced + Trans-Tetradec-2-enoyl-CoA  (cytosol)
   Genes: WP_045774746.1

10. 3-cis-2-trans-enoyl-CoA isomerase (CTECOAI6), EC 5.3.3.8
   Tetradecenoyl-CoA (n-C14:1CoA) <=> Trans-Tetradec-2-enoyl-CoA  (cytosol)
   Genes: WP_045775856.1 or WP_045776855.1 or WP_052711761.1

11. 3-hydroxyacyl-CoA dehydratase (3-hydroxytetradecanoyl-CoA) (ECOAH6), EC 4.2.1.74
   (S)-3-Hydroxytetradecanoyl-CoA <=> H2O + Trans-Tetradec-2-enoyl-CoA  (cytosol)
   Genes: WP_045775856.1 or WP_045775994.1 or WP_045776855.1

12. Acyl-CoA dehydrogenase (octadecanoyl-CoA) (ACOAD8f)
   Flavin adenine dinucleotide oxidized + Stearoyl-CoA (n-C18:0CoA) <=> Flavin adenine dinucleotide reduced + Trans-Octadec-2-enoyl-CoA  (cytosol)
   Genes: WP_045774746.1

13. 3-cis-2-trans-enoyl-CoA isomerase (CTECOAI8), EC 5.3.3.8
   Octadecenoyl-CoA (n-C18:1CoA) <=> Trans-Octadec-2-enoyl-CoA  (cytosol)
   Genes: WP_045775856.1 or WP_045776855.1 or WP_052711761.1

14. 3-hydroxyacyl-CoA dehydratase (3-hydroxyoctadecanoyl-CoA) (ECOAH8), EC 4.2.1.134
   (S)-3-Hydroxyoctadecanoyl-CoA <=> H2O + Trans-Octadec-2-enoyl-CoA  (cytosol)
   Genes: WP_045775856.1 or WP_045776855.1

15. 3-cis-2-trans-enoyl-CoA isomerase (CTECOAI7), EC 5.3.3.8
   Hexadecenoyl-CoA (n-C16:1CoA) <=> Trans-Hexadec-2-enoyl-CoA  (cytosol)
   Genes: WP_045775856.1 or WP_045776855.1 or WP_052711761.1

16. Acyl-CoA dehydrogenase (hexadecanoyl-CoA) (ACOAD7f), EC 1.3.99.3
   Flavin adenine dinucleotide oxidized + Palmitoyl-CoA (n-C16:0CoA) <=> Flavin adenine dinucleotide reduced + Trans-Hexadec-2-enoyl-CoA  (cytosol)
   Genes: WP_045774746.1

17. 3-hydroxyacyl-CoA dehydratase (3-hydroxyhexadecanoyl-CoA) (ECOAH7), EC 4.2.1.74
   (S)-3-Hydroxyhexadecanoyl-CoA <=> H2O + Trans-Hexadec-2-enoyl-CoA  (cytosol)
   Genes: WP_045775856.1 or WP_045775994.1 or WP_045776855.1

18. 3-hydroxyacyl-CoA dehydrogenase (acetoacetyl-CoA) (HACD1i), EC 1.1.1.35
   (S)-3-Hydroxybutanoyl-CoA + Nicotinamide adenine dinucleotide => Acetoacetyl-CoA + H+ + Nicotinamide adenine dinucleotide - reduced  (cytosol)
   Genes: WP_052711761.1

19. Acetyl-CoA C-acetyltransferase (ACACT1r), EC 2.3.1.9
   2 Acetyl-CoA <=> Acetoacetyl-CoA + Coenzyme A  (cytosol)
   Genes: WP_045776488.1

20. 3-ketoacyl-CoA thiolase (KAT1), EC 2.3.1.9
   Acetoacetyl-CoA + Coenzyme A => 2 Acetyl-CoA  (cytosol)
   Genes: WP_045775305.1 or WP_045776488.1

21. Acetyl-CoA C-acyltransferase (butanoyl-CoA) (r) (ACACT2r), EC 2.3.1.9
   Acetyl-CoA + Butanoyl-CoA <=> 3-Oxohexanoyl-CoA + Coenzyme A  (cytosol)
   Genes: WP_045776488.1

22. 3-hydroxyacyl-CoA dehydrogenase (3-oxohexanoyl-CoA) (HACD2), EC 1.1.1.35
   3-Oxohexanoyl-CoA + H+ + Nicotinamide adenine dinucleotide - reduced <=> (S)-3-Hydroxyhexanoyl-CoA + Nicotinamide adenine dinucleotide  (cytosol)
   Genes: WP_045776487.1

23. 3-hydroxyacyl-CoA dehydrogenase (3-oxohexanoyl-CoA) (HACD2i), EC 1.1.1.35
   (S)-3-Hydroxyhexanoyl-CoA + Nicotinamide adenine dinucleotide => 3-Oxohexanoyl-CoA + H+ + Nicotinamide adenine dinucleotide - reduced  (cytosol)
   Genes: WP_052711761.1

24. Acetyl-CoA C-acyltransferase (hexanoyl-CoA) (r) (ACACT3r), EC 2.3.1.9
   Acetyl-CoA + Hexanoyl-CoA (n-C6:0CoA) <=> 3-Oxooctanoyl-CoA + Coenzyme A  (cytosol)
   Genes: WP_045776488.1

25. 3-hydroxyacyl-CoA dehydrogenase (3-oxooctanoyl-CoA) (HACD3), EC 1.1.1.35
   3-Oxooctanoyl-CoA + H+ + Nicotinamide adenine dinucleotide - reduced <=> (S)-3-Hydroxyoctanoyl-CoA + Nicotinamide adenine dinucleotide  (cytosol)
   Genes: WP_045776487.1

26. 3-hydroxyacyl-CoA dehydrogenase (3-oxooctanoyl-CoA) (HACD3i), EC 1.1.1.35
   (S)-3-Hydroxyoctanoyl-CoA + Nicotinamide adenine dinucleotide => 3-Oxooctanoyl-CoA + H+ + Nicotinamide adenine dinucleotide - reduced  (cytosol)
   Genes: WP_052711761.1

27. Acetyl-CoA C-acyltransferase (octanoyl-CoA) (r) (ACACT4r), EC 2.3.1.9
   Acetyl-CoA + Octanoyl-CoA (n-C8:0CoA) <=> 3-Oxodecanoyl-CoA + Coenzyme A  (cytosol)
   Genes: WP_045776488.1

28. 3-hydroxyacyl-CoA dehydrogenase (3-oxodecanoyl-CoA) (HACD4), EC 1.1.1.35
   3-Oxodecanoyl-CoA + H+ + Nicotinamide adenine dinucleotide - reduced <=> (S)-3-Hydroxydecanoyl-CoA + Nicotinamide adenine dinucleotide  (cytosol)
   Genes: WP_045776487.1

29. 3-hydroxyacyl-CoA dehydratase (3-hydroxydecanoyl-CoA) (ECOAH4), EC 4.2.1.74
   (S)-3-Hydroxydecanoyl-CoA <=> Trans-Dec-2-enoyl-CoA + H2O  (cytosol)
   Genes: WP_045775856.1 or WP_045775994.1 or WP_045776855.1

30. Acyl-CoA dehydrogenase (decanoyl-CoA) (ACOAD4f), EC 1.3.99.3
   Decanoyl-CoA (n-C10:0CoA) + Flavin adenine dinucleotide oxidized <=> Trans-Dec-2-enoyl-CoA + Flavin adenine dinucleotide reduced  (cytosol)
   Genes: WP_045774746.1

31. 3-hydroxyacyl-CoA dehydrogenase (3-oxodecanoyl-CoA) (HACD4i), EC 1.1.1.35
   (S)-3-Hydroxydecanoyl-CoA + Nicotinamide adenine dinucleotide => 3-Oxodecanoyl-CoA + H+ + Nicotinamide adenine dinucleotide - reduced  (cytosol)
   Genes: WP_052711761.1

32. Acetyl-CoA C-acyltransferase (dodecanoyl-CoA) (r) (ACACT6r), EC 2.3.1.9
   Acetyl-CoA + Dodecanoyl-CoA (n-C12:0CoA) <=> 3-Oxotetradecanoyl-CoA + Coenzyme A  (cytosol)
   Genes: WP_045776488.1

33. 3-hydroxyacyl-CoA dehydrogenase (3-oxotetradecanoyl-CoA) (HACD6), EC 1.1.1.35
   3-Oxotetradecanoyl-CoA + H+ + Nicotinamide adenine dinucleotide - reduced <=> (S)-3-Hydroxytetradecanoyl-CoA + Nicotinamide adenine dinucleotide  (cytosol)
   Genes: WP_045776487.1

34. 3-hydroxyacyl-CoA dehydrogenase (3-oxotetradecanoyl-CoA) (HACD6i), EC 1.1.1.35
   (S)-3-Hydroxytetradecanoyl-CoA + Nicotinamide adenine dinucleotide => 3-Oxotetradecanoyl-CoA + H+ + Nicotinamide adenine dinucleotide - reduced  (cytosol)
   Genes: WP_052711761.1

35. Acetyl-CoA C-acyltransferase (tetradecanoyl-CoA) (r) (ACACT7r), EC 2.3.1.9
   Acetyl-CoA + Tetradecanoyl-CoA (n-C14:0CoA) <=> 3-Oxohexadecanoyl-CoA + Coenzyme A  (cytosol)
   Genes: WP_045776488.1

36. 3-hydroxyacyl-CoA dehydrogenase (3-oxohexadecanoyl-CoA) (HACD7), EC 1.1.1.35
   3-Oxohexadecanoyl-CoA + H+ + Nicotinamide adenine dinucleotide - reduced <=> (S)-3-Hydroxyhexadecanoyl-CoA + Nicotinamide adenine dinucleotide  (cytosol)
   Genes: WP_045776487.1

37. 3-hydroxyacyl-CoA dehydrogenase (3-oxohexadecanoyl-CoA) (HACD7i), EC 1.1.1.35
   (S)-3-Hydroxyhexadecanoyl-CoA + Nicotinamide adenine dinucleotide => 3-Oxohexadecanoyl-CoA + H+ + Nicotinamide adenine dinucleotide - reduced  (cytosol)
   Genes: WP_052711761.1

38. Acetyl-CoA acyltransferase (hexadecanoyl-CoA), (r) (ACACT8r)
   3-Oxooctadecanoyl-CoA + Coenzyme A <=> Acetyl-CoA + Palmitoyl-CoA (n-C16:0CoA)  (cytosol)
   Genes: WP_045776488.1

39. Acetyl-CoA carboxylase (ACCOAC), EC 6.4.1.2
   Acetyl-CoA + ATP + Bicarbonate => ADP + H+ + Malonyl-CoA + Phosphate  (cytosol)
   Genes: WP_045774879.1 and WP_045775243.1 and WP_045775278.1 and WP_084627633.1

40. Malonyl-CoA-ACP transacylase (MCOATA), EC 2.3.1.86
   Acyl carrier protein + Malonyl-CoA <=> Coenzyme A + Malonyl-[acyl-carrier protein]  (cytosol)
   Genes: WP_045775787.1

41. Beta-ketoacyl-ACP synthase (KAS14), EC 2.3.1.86
   Acetyl-ACP + H+ + Malonyl-[acyl-carrier protein] => Acyl carrier protein + Acetoacetyl-ACP + CO2  (cytosol)
   Genes: WP_045775660.1

42. Acetyl-CoA ACP transacylase (ACOATA), EC 2.3.1.86
   Acyl carrier protein + Acetyl-CoA <=> Acetyl-ACP + Coenzyme A  (cytosol)
   Genes: WP_045775660.1 or (WP_045775660.1 and WP_045775785.1)

43. Beta-ketoacyl-ACP synthase (2) (KAS15), EC 2.3.1.180
   Acetyl-CoA + H+ + Malonyl-[acyl-carrier protein] => Acetoacetyl-ACP + CO2 + Coenzyme A  (cytosol)
   Genes: WP_045775660.1

44. Malonyl-ACP decarboxylase (MACPD), EC 4.1.1.87
   H+ + Malonyl-[acyl-carrier protein] => Acetyl-ACP + CO2  (cytosol)
   Genes: WP_045775660.1

45. 3-hydroxyacyl-CoA dehydrogenase (3-oxooctadecanoyl-CoA) (HACD8i), EC 1.1.1.35
   (S)-3-Hydroxyoctadecanoyl-CoA + Nicotinamide adenine dinucleotide => 3-Oxooctadecanoyl-CoA + H+ + Nicotinamide adenine dinucleotide - reduced  (cytosol)
   Genes: WP_052711761.1

46. Acetyl-CoA C-acyltransferase (decanoyl-CoA) (r) (ACACT5r), EC 2.3.1.9
   3-Oxododecanoyl-CoA + Coenzyme A => Acetyl-CoA + Decanoyl-CoA (n-C10:0CoA)  (cytosol)
   Genes: WP_045776488.1

47. 3-hydroxyacyl-CoA dehydrogenase (3-oxododecanoyl-CoA) (HACD5), EC 1.1.1.35
   3-Oxododecanoyl-CoA + H+ + Nicotinamide adenine dinucleotide - reduced <=> (S)-3-Hydroxydodecanoyl-CoA + Nicotinamide adenine dinucleotide  (cytosol)
   Genes: WP_045776487.1

48. 3-hydroxyacyl-CoA dehydrogenase (3-oxododecanoyl-CoA) (HACD5i), EC 1.1.1.35
   (S)-3-Hydroxydodecanoyl-CoA + Nicotinamide adenine dinucleotide => 3-Oxododecanoyl-CoA + H+ + Nicotinamide adenine dinucleotide - reduced  (cytosol)
   Genes: WP_052711761.1

Genes: WP_045776488.1, WP_045774879.1, WP_045775243.1, WP_045775278.1, WP_084627633.1, WP_045774746.1, WP_045775660.1, WP_045775785.1, WP_045775856.1, WP_045776855.1, WP_052711761.1, WP_045775994.1, WP_045776487.1, WP_045775305.1, WP_045775787.1